Organism: Selaginella moellendorffii
Source: MapMan bin assignment (PLAZA 5.0)

Transporter (8):
SMO174G0135 SMO347G0361 SMO146G0348 SMO307G0071 SMO001G0023 SMO173G0008 SMO146G0303 SMO146G0094

Chaperone (2):
SMO119G0011 SMO164G0017

MapMan bin: Nutrient uptake > metal homeostasis > copper > uptake transport
Identifier: 25.4.3.2
Parent bin: Nutrient uptake > metal homeostasis > copper
Child terms with annotated genes: Nutrient uptake > metal homeostasis > copper > uptake transport > copper transporter (COPT) (8); Nutrient uptake > metal homeostasis > copper > uptake transport > copper chaperone (CCH) (2)
